Organism: Chryseobacterium mucoviscidosis. Proteins placed by automatic annotation (unreviewed entries).

Sub-pathway: 2-amino-4-hydroxy-6-hydroxymethyl-7,8-dihydropteridine diphosphate from 7,8-dihydroneopterin triphosphate
Step 3 of 4: dihydroneopterin aldolase (EC 4.1.2.25). Genes: B0E34_19905 (A0A202BQU3)
  7,8-dihydroneopterin = 6-hydroxymethyl-7,8-dihydropterin + glycolaldehyde [RHEA:10540]

Sub-pathway: 5,6,7,8-tetrahydrofolate from 7,8-dihydrofolate
Step 1 of 1: dihydrofolate reductase (EC 1.5.1.3). Genes: B0E34_00195 (A0A202CI32)
  (6S)-5,6,7,8-tetrahydrofolate + NADP(+) = 7,8-dihydrofolate + NADPH + H(+) [RHEA:15009]

Not placed at a step:
Other members. Genes: B0E34_20160 (A0A202BQZ0)

Pathway: tetrahydrofolate biosynthesis (cofactor biosynthesis) in Chryseobacterium mucoviscidosis.
